Gluconeogenesis in Pannonibacter tanglangensis

Class: Carbohydrate biosynthesis. Proteins placed by automatic annotation (unreviewed entries).

Member: glucose-6-phosphate isomerase (EC 5.3.1.9). Genes: pgi (GWI72_02385, A0A7X5F1L1)
  alpha-D-glucose 6-phosphate = beta-D-fructose 6-phosphate [RHEA:11816]
Member: triose-phosphate isomerase (EC 5.3.1.1). Genes: tpiA (GWI72_05675, A0A7X5F0Y2)
  D-glyceraldehyde 3-phosphate = dihydroxyacetone phosphate [RHEA:18585]
Member: phosphoenolpyruvate carboxykinase (ATP) (EC 4.1.1.49). Genes: pckA (GWI72_14585, A0A7X5JAK2)
  oxaloacetate + ATP = phosphoenolpyruvate + ADP + CO2 [RHEA:18617]
Member: pyruvate carboxylase (EC 6.4.1.1). Genes: pyc (GWI72_19435, A0A7X5F7U5)
  hydrogencarbonate + pyruvate + ATP = oxaloacetate + ADP + phosphate + H(+) [RHEA:20844]
